Organism: Conyzicola lurida. Proteins placed by automatic annotation (unreviewed entries).

Sub-pathway: CoA from (R)-pantothenate
Step 1 of 5: pantothenate kinase (EC 2.7.1.33). Genes: coaA (HD599_000183, A0A841ADR3)
  (R)-pantothenate + ATP = (R)-4'-phosphopantothenate + ADP + H(+) [RHEA:16373]
Step 3 of 5: phosphopantothenoylcysteine decarboxylase (EC 4.1.1.36); phosphopantothenate--cysteine ligase (CTP) (EC 6.3.2.5). Genes: coaBC (HD599_001519, A0A841ANA5)
  N-[(R)-4-phosphopantothenoyl]-L-cysteine + H(+) = (R)-4'-phosphopantetheine + CO2 [RHEA:16793]
  (R)-4'-phosphopantothenate + L-cysteine + CTP = N-[(R)-4-phosphopantothenoyl]-L-cysteine + CMP + diphosphate + H(+) [RHEA:19397]
Step 4 of 5: pantetheine-phosphate adenylyltransferase (EC 2.7.7.3). Genes: coaD (HD599_002233, A0A841AJ33)
  (R)-4'-phosphopantetheine + ATP + H(+) = 3'-dephospho-CoA + diphosphate [RHEA:19801]
Step 5 of 5: dephospho-CoA kinase (EC 2.7.1.24). Genes: coaE (HD599_001484, A0A841AN33)
  3'-dephospho-CoA + ATP = ADP + CoA + H(+) [RHEA:18245]

Pathway: coenzyme A biosynthesis (cofactor biosynthesis) in Conyzicola lurida.
